Organism: Neisseria zalophi. Proteins placed by automatic annotation (unreviewed entries).

Sub-pathway: L-serine from 3-phospho-D-glycerate
Step 2 of 3: phosphoserine transaminase (EC 2.6.1.52). Genes: serC (D0T92_04470, A0A5J6PYR5)
  O-phospho-L-serine + 2-oxoglutarate = 3-phosphooxypyruvate + L-glutamate [RHEA:14329]
  4-(phosphooxy)-L-threonine + 2-oxoglutarate = (R)-3-hydroxy-2-oxo-4-phosphooxybutanoate + L-glutamate [RHEA:16573]
Step 3 of 3: phosphoserine phosphatase (EC 3.1.3.3). Genes: serB (D0T92_07340, A0A5J6PZV8)
  O-phospho-L-serine + H2O = L-serine + phosphate [RHEA:21208]
  O-phospho-D-serine + H2O = D-serine + phosphate [RHEA:24873]

Pathway: L-serine biosynthesis (amino-acid biosynthesis) in Neisseria zalophi.
